MapMan bin: Coenzyme metabolism > iron-sulfur cluster assembly machinery > cytosolic CIA system > assembly phase > electron donor complex
Species: Selaginella moellendorffii
Database: MapMan bin assignment (PLAZA 5.0)
Identifier: 7.11.3.1.1
Parent bin: Coenzyme metabolism > iron-sulfur cluster assembly machinery > cytosolic CIA system > assembly phase
Child terms with annotated genes: Coenzyme metabolism > iron-sulfur cluster assembly machinery > cytosolic CIA system > assembly phase > electron donor complex > component DRE2 (1); Coenzyme metabolism > iron-sulfur cluster assembly machinery > cytosolic CIA system > assembly phase > electron donor complex > component TAH18 (1)

Coenzyme metabolism > iron-sulfur cluster assembly machinery > cytosolic CIA system > assembly phase > electron donor complex > component DRE2 (1):
- SMO367G0289

Coenzyme metabolism > iron-sulfur cluster assembly machinery > cytosolic CIA system > assembly phase > electron donor complex > component TAH18 (1):
- SMO367G1106
